Organism: Zafaria cholistanensis. Proteins placed by automatic annotation (unreviewed entries).

Member: N-acylneuraminate cytidylyltransferase (EC 2.7.7.43). Genes: NCCP1664_15050 (A0A5A7NQL0)
  an N-acylneuraminate + CTP = a CMP-N-acyl-beta-neuraminate + diphosphate [RHEA:11344]

Pathway: N-acetylneuraminate metabolism (amino-sugar metabolism) in Zafaria cholistanensis.
